# Sfnl1
Organism: Rattus norvegicus (translated from human by orthology)
Evidence: text mining, prediction, high-throughput screens or automatic expansion of pathway diagrams; not curated as such by hand
Identifier: Q5EBB0

Text-mined or predicted regulation:
- A6JNM5 induces transcription of Sfnl1 [ExTRI; PMID 20625516]
- Dnmt3a (DNA (cytosine-5)-methyltransferase 3A) induces transcription of Sfnl1 [ExTRI; PMID 20625516]
- E2f4 regulates transcription of Sfnl1 [PAZAR, DoRothEA confidence D; PMID 21247883]
- Mbd2 induces transcription of Sfnl1 [ExTRI; PMID 16786000]
- Transcription factors without a cited paper, each regulates transcription of Sfnl1: A0A8I5ZMQ8 [ENCODE-proximal, PAZAR, DoRothEA confidence D]; A6HRJ3, Klf5 [ReMap, DoRothEA confidence D]; Batf, Spi1 [ENCODE-distal]; Egr1, Ets1, Fos, Prdm14, Zfp263 [PAZAR, DoRothEA confidence D]